A KEGG organism pathway
Organism: Methylovirgula sp. HY1 (Prokaryotes > Bacteria > Alphaproteobacteria > Methylovirgula)
Derived from the reference map by orthology, which does not show that the pathway is active here.
Only part of this genome's gene assignments is listed here.

Reactions
* 2,4-Diamino-6-nitrotoluene <=> 2,4-Diamino-6-hydroxylaminotoluene (R08034, EC 1.12.99.6). Catalysed by hydrogenase small subunit: hoxK (MHY1_p00051); uptake hydrogenase small subunit: hydA (MHY1_01742).
* 2,4-Diamino-6-hydroxylaminotoluene <=> 2,4,6-Triaminotoluene (R08035, EC 1.8.1.22). Catalysed by dissimilatory sulfite reductase alpha subunit: dsrA (MHY1_00079); dissimilatory sulfite reductase flavoprotein subunit: dsrL (MHY1_00087).

Name of this pathway: Nitrotoluene degradation - Methylovirgula sp. HY1
KEGG pathway mehy00633
Class: Metabolism > Xenobiotics biodegradation and metabolism
